Organism: Lactuca sativa

Inferred computationally, by protein orthology, from the curated rice pathway; names of forms and residue numbers follow that pathway's proteins.

Steps (the source gives no order):

Reaction 1: Transcription of LIC
Outputs: gene-LSAT_5X80700
Location: nucleoplasm
Inhibited by: BZR/BES
Where:
  BZR/BES = any of Homologues of BES like (LOC_Os07g39220), Homologues of BZR1 (LOC_Os01g10610)
  Homologues of BES like (LOC_Os07g39220) = any of gene-LSAT_1X18200, gene-LSAT_4X122280, gene-LSAT_2X79760, gene-LSAT_5X29981
  Homologues of BZR1 (LOC_Os01g10610) = any of gene-LSAT_9X100541, gene-LSAT_7X102101
Follows, from another pathway: Phospho BZR/BES is dephosphorylated

Reaction 2: Transcription of HSFA2D
Outputs: Homologues of HSFA2D
Location: nucleoplasm
Where:
  Homologues of HSFA2D = any of HSFA2D (gene-LSAT_9X7580), HSFA2D (gene-LSAT_5X185701), HSFA2D (gene-LSAT_8X55640)

Reaction 3: Transcription of WOX6
Outputs: WOX6 (gene-LSAT_8X109341)
Location: nucleoplasm
Inhibited by: OsHOX1-OsHOX28
Where:
  OsHOX1-OsHOX28 = complex of OsHOX1 (gene-LSAT_6X93540), Ghost homologue of OsHOX28

Reaction 4: Expression of OsEXPA5
Outputs: Homologues of EXPB5
Location: basolateral plasma membrane
Where:
  Homologues of EXPB5 = any of EXPB5 (gene-LSAT_7X78660), EXPB5 (gene-LSAT_7X78621), EXPB5 (gene-LSAT_8X10000), EXPB5 (gene-LSAT_9X118741), EXPB5 (gene-LSAT_5X54081)

Members (17): gene-LSAT_1X18200, gene-LSAT_2X79760, gene-LSAT_4X122280, gene-LSAT_5X185701, gene-LSAT_5X29981, gene-LSAT_5X54081, gene-LSAT_5X80700, gene-LSAT_6X93540, gene-LSAT_7X102101, gene-LSAT_7X78621, gene-LSAT_7X78660, gene-LSAT_8X10000, gene-LSAT_8X109341, gene-LSAT_8X55640, gene-LSAT_9X100541, gene-LSAT_9X118741, gene-LSAT_9X7580

Name of the pathway: Shoot (tiller) formation and regulation of tiller angle
Plant Reactome R-LSA-9924451; GO: gravitropism (GO:0009630)

Part of: Shoot gravitropism: development, growth, and architecture of shoot in response to gravity